Organism: Candidatus Pelagibacter ubique HTCC1062. Proteins placed by automatic annotation (unreviewed entries).

Member: tRNA-guanosine(34) preQ1 transglycosylase (EC 2.4.2.29). Genes: tgt (SAR11_0988, Q4FLZ2)
  7-aminomethyl-7-carbaguanine + guanosine(34) in tRNA = 7-aminomethyl-7-carbaguanosine(34) in tRNA + guanine [RHEA:24104]

Pathway: tRNA-queuosine biosynthesis (trna modification) in Candidatus Pelagibacter ubique HTCC1062.
